Organism: Solilutibacter oculi. Proteins placed by automatic annotation (unreviewed entries).

Sub-pathway: L-methionine from S-methyl-5-thio-alpha-D-ribose 1-phosphate
Step 1 of 6: S-methyl-5-thioribose-1-phosphate isomerase (EC 5.3.1.23). Genes: mtnA (DCD74_03740, A0A344J4F8)
  5-(methylsulfanyl)-alpha-D-ribose 1-phosphate = 5-(methylsulfanyl)-D-ribulose 1-phosphate [RHEA:19989]
  5-deoxy-alpha-D-ribose 1-phosphate = 5-deoxy-D-ribulose 1-phosphate [RHEA:61296]
Step 2 of 6: methylthioribulose 1-phosphate dehydratase (EC 4.2.1.109). Genes: mtnB (DCD74_05240, A0A344J571)
  5-(methylsulfanyl)-D-ribulose 1-phosphate = 5-methylsulfanyl-2,3-dioxopentyl phosphate + H2O [RHEA:15549]
Step 3 of 6: acireductone synthase (EC 3.1.3.77). Genes: mtnC (DCD74_05250, A0A344J573)
  5-methylsulfanyl-2,3-dioxopentyl phosphate + H2O = 1,2-dihydroxy-5-(methylsulfanyl)pent-1-en-3-one + phosphate [RHEA:21700]
Step 5 of 6: acireductone dioxygenase (Fe(2+)-requiring) (EC 1.13.11.54); acireductone dioxygenase (Ni(2+)-requiring) (EC 1.13.11.53). Genes: mtnD (DCD74_05245, A0A344J572)
  1,2-dihydroxy-5-(methylsulfanyl)pent-1-en-3-one + O2 = 4-methylsulfanyl-2-oxobutanoate + formate + 2 H(+) [RHEA:24504]
  1,2-dihydroxy-5-(methylsulfanyl)pent-1-en-3-one + O2 = 3-(methylsulfanyl)propanoate + CO + formate + 2 H(+) [RHEA:14161]

Pathway: L-methionine biosynthesis via salvage pathway (amino-acid biosynthesis) in Solilutibacter oculi.
